Methionine biosynthesis in Serinicoccus hydrothermalis JLT9

Genome GCF_001685415.1 (Actinomycetota); 8 of 10 orthologous groups present.

- ThrA, Homoserine dehydrogenase (COG0460; EC 1.1.1.3): SGUI_RS06420 (WP_066637759.1, 319 aa)
  (1) L-homoserine + NAD(+) = L-aspartate 4-semialdehyde + NADH + H(+). (2) L-homoserine + NADP(+) = L-aspartate 4-semialdehyde + NADPH + H(+)
- MetC, Cystathionine gamma-synthase (COG0626; EC 2.5.1.48): SGUI_RS07540 (WP_066638301.1, 401 aa), SGUI_RS11655 (WP_066640370.1, 365 aa), SGUI_RS12415 (WP_066640779.1, 396 aa)
  O-succinyl-L-homoserine + L-cysteine = L,L-cystathionine + succinate + H(+)
- MET2, Homoserine O-acetyltransferase (COG2021; EC 2.3.1.31): SGUI_RS03335 (WP_269465837.1, 365 aa), SGUI_RS12970 (WP_066640978.1, 390 aa)
  L-homoserine + acetyl-CoA = O-acetyl-L-homoserine + CoA
- MET17, O-acetylhomoserine sulfhydrylase (COG2873; EC 2.5.1.49): SGUI_RS12975 (WP_066640987.1, 445 aa)
  O-acetyl-L-homoserine + methanethiol = L-methionine + acetate + H(+)
- MetE, Methionine synthase II (cobalamin-independent) (COG0620; EC 2.1.1.14): SGUI_RS06155 (WP_066642910.1, 328 aa)
  5-methyltetrahydropteroyltri-L-glutamate + L-homocysteine = tetrahydropteroyltri-L-glutamate + L-methionine
- MetH1, Methionine synthase I (cobalamin-dependent), methyltransferase domain (COG0646; EC 2.1.1.13): SGUI_RS10565 (WP_066639794.1, 361 aa), SGUI_RS13235 (WP_066641058.1, 1230 aa)
  (6S)-5-methyl-5,6,7,8-tetrahydrofolate + L-homocysteine = (6S)-5,6,7,8-tetrahydrofolate + L-methionine
- MetH2, Methionine synthase I, cobalamin-binding domain (COG1410; EC 2.1.1.13): SGUI_RS13235 (WP_066641058.1, 1230 aa)
  (6S)-5-methyl-5,6,7,8-tetrahydrofolate + L-homocysteine = (6S)-5,6,7,8-tetrahydrofolate + L-methionine
- MetK, S-adenosylmethionine synthetase (COG0192; EC 2.5.1.6): SGUI_RS01055 (WP_066635149.1, 404 aa)
  L-methionine + ATP + H2O = S-adenosyl-L-methionine + phosphate + diphosphate
Not found in this genome: MetA (COG1897), MetK2 (COG1812)
